A KEGG organism pathway
Organism: Helicovermis profundi (Prokaryotes > Bacteria > Clostridia > Helicovermis)
Derived from the reference map by orthology, which does not show that the pathway is active here.

[Reaction sequence 1 (genes listed for only part of it)]
(1) Propanoyl-CoA => (S)-Methylmalonyl-CoA. Reaction R01859. No gene is listed for this step.
(2) (S)-Methylmalonyl-CoA => (R)-Methylmalonyl-CoA. (R)-Methylmalonyl-CoA <=> (S)-Methylmalonyl-CoA (R02765, EC 5.1.99.1). Catalysed by methylmalonyl-CoA/ethylmalonyl-CoA epimerase: mce (HLPR_25080).
(3) (R)-Methylmalonyl-CoA <=> Succinyl-CoA (R00833, EC 5.4.99.2). Catalysed by methylmalonyl-CoA mutase, N-terminal domain: HLPR_25110; methylmalonyl-CoA mutase, C-terminal domain: HLPR_25100.

[Further reactions]
- Acetyl-CoA => Acetoacetyl-CoA. 2 Acetyl-CoA <=> CoA + Acetoacetyl-CoA (R00238, EC 2.3.1.9). Catalysed by acetyl-CoA C-acetyltransferase: HLPR_02630.
- (2S)-Ethylmalonyl-CoA <=> (2R)-Ethylmalonyl-CoA (R09979, EC 5.1.99.1). Catalysed by methylmalonyl-CoA/ethylmalonyl-CoA epimerase: mce.
- Glycine => L-Serine. 5,10-Methylenetetrahydrofolate + Glycine + H2O <=> Tetrahydrofolate + L-Serine (R00945, EC 2.1.2.1). Catalysed by glycine hydroxymethyltransferase: HLPR_14410.
- Hydroxypyruvate => D-Glycerate. D-Glycerate + NAD+ <=> Hydroxypyruvate + NADH + H+ (R01388, EC 1.1.1.29). Catalysed by glycerate dehydrogenase: HLPR_18720.
- Glycine => Ammonia. Glycine + Tetrahydrofolate + NAD+ <=> 5,10-Methylenetetrahydrofolate + Ammonia + CO2 + NADH + H+ (R01221, EC 1.4.1.27). Catalysed by glycine cleavage system P protein (glycine dehydrogenase) subunit 1: HLPR_04270; glycine cleavage system P protein (glycine dehydrogenase) subunit 2: gcvPB (HLPR_04280); dihydrolipoyl dehydrogenase: lpdA (HLPR_14460); glycine cleavage system T protein (aminomethyltransferase): HLPR_04250; glycine cleavage system H protein: gcvH (HLPR_04260).
- Acetyl-CoA + Oxaloacetate <=> Citrate. Citrate + CoA <=> Acetyl-CoA + H2O + Oxaloacetate (R00351, EC 2.3.3.1, 2.3.3.5). Catalysed by citrate synthase: HLPR_12550.
- Glycolate <=> Glyoxylate. Glycolate + NAD+ <=> Glyoxylate + NADH + H+ (R00717, EC 1.1.1.29). Catalysed by glycerate dehydrogenase: HLPR_18720.
- L-Glutamate => L-Glutamine. ATP + L-Glutamate + Ammonia <=> ADP + Orthophosphate + L-Glutamine (R00253, EC 6.3.1.2). Catalysed by glutamine synthetase: HLPR_12750.
- D-Glycerate => 2-Phospho-D-glycerate. D-Glycerate + ATP <=> 2-Phospho-D-glycerate + ADP (R08572, EC 2.7.1.165). Catalysed by glycerate 2-kinase: HLPR_18730.
- N-Formylderivatives => Formate. L-Formylkynurenine + H2O <=> Formate + L-Kynurenine (R01959, EC 3.5.1.9). Catalysed by arylformamidase: HLPR_05120.

Name of this pathway: Glyoxylate and dicarboxylate metabolism - Helicovermis profundi
KEGG pathway hprf00630
Class: Metabolism > Carbohydrate metabolism

[Modules complete in this genome]
- Glycine cleavage system (M00621)
